# Chromatin organisation > post-translational histone modification > histone acetylation > NuA4 histone acetyltransferase complex > TINTIN module

Organism: Chenopodium quinoa
Source: MapMan bin assignment (PLAZA 5.0)

Chromatin organisation > post-translational histone modification > histone acetylation > NuA4 histone acetyltransferase complex > TINTIN module > component EAF7 (2):
AUR62003112, AUR62007927

Chromatin organisation > post-translational histone modification > histone acetylation > NuA4 histone acetyltransferase complex > TINTIN module > methylation reader component MRG (2):
- AUR62038257
- LOC110682360 (protein MRG1-like)

Identifier: 12.3.1.1.3
Parent bin: Chromatin organisation > post-translational histone modification > histone acetylation > NuA4 histone acetyltransferase complex
Child terms with annotated genes: Chromatin organisation > post-translational histone modification > histone acetylation > NuA4 histone acetyltransferase complex > TINTIN module > component EAF7 (2); Chromatin organisation > post-translational histone modification > histone acetylation > NuA4 histone acetyltransferase complex > TINTIN module > methylation reader component MRG (2)
